AGORA2 Aminivibrio pyruvatiphilus DSM 25964, a genome-scale metabolic model of Aminivibrio pyruvatiphilus DSM 25964: subsystems with one or two reactions

1. 3-Hydroxypropionyl-CoA hydro-lyase
   3-hydroxypropanoyl-CoA(4-) <=> H2O + acryloyl-CoA(4-)  (cytosol)
   Genes: Aminivibrio_pyruvatiphilus_DSM_25964__.RAST.CDS.1922
Subsystem: Carbon fixation pathways in prokaryotes

1. 4-Nitrophenyl phosphate phosphohydrolase, EC 3.1.3.1, 3.1.3.2, 3.1.3.41
   4-nitrophenyl phosphate(2-) + H2O => H+ + phosphate + 4-Hydroxynitrobenzene, p-Nitrophenol  (cytosol)
   Genes: Aminivibrio_pyruvatiphilus_DSM_25964__.RAST.CDS.779 or Aminivibrio_pyruvatiphilus_DSM_25964__.RAST.CDS.1474 or Aminivibrio_pyruvatiphilus_DSM_25964__.RAST.CDS.2698
2. Acylamide aminohydrolase, EC 3.5.1.4
   Benzamide + H2O => benzoate + Ammonium  (cytosol)
   Genes: Aminivibrio_pyruvatiphilus_DSM_25964__.RAST.CDS.160
Subsystem: Aminobenzoate degradation

1. adenosylmethionine-8-amino-7-oxononanoate transaminase, EC 2.6.1.62
   8-Amino-7-oxononanoate + S-Adenosyl-L-methionine <=> S-Adenosyl-4-methylthio-2-oxobutanoate + 7,8-Diaminononanoate  (cytosol)
   Genes: Aminivibrio_pyruvatiphilus_DSM_25964__.RAST.CDS.1122
2. biotin-carboxyl-carrier-protein:carbon-dioxide ligase (ADP-forming)
   Holocarboxylase (biotin covalent bound to Lys residue of apoC) + ATP + Bicarbonate => ADP + Carboxybiotin-carboxyl-carrier protein + H+ + phosphate  (cytosol)
Subsystem: Biotin metabolism

1. Benzamide diffusion extracellular to periplasm
   Benzamide [extracellular space] <=> Benzamide [periplasm]
2. Indole-3-pyruvate decarboxylase, EC 4.1.1.43, 4.1.1.74
   H+ + Indolepyruvate <=> CO2 + indol-3-ylacetaldehyde  (cytosol)
   Genes: Aminivibrio_pyruvatiphilus_DSM_25964__.RAST.CDS.1603
Subsystem: Transport, extracellular

1. Glucose-1-Phosphate Thymidylyltransferase, EC 2.7.7.24
   dTTP + D-Glucose 1-phosphate + H+ => dTDP-glucose(2-) + Diphosphate  (cytosol)
2. DTDPglucose 4, 6-Dehydratase, EC 4.2.1.46
   dTDP-glucose(2-) => dTDP-4-dehydro-6-deoxy-alpha-D-glucose(2-) + H2O  (cytosol)
Subsystem: Nucleotide sugar metabolism

1. glutamyl-tRNA reductase, EC 1.2.1.70
   L-Glutamyl-tRNA(Glu) + H+ + NADPH => L-Glutamate 1-semialdehyde + NADP+ + tRNA (Glu)  (cytosol)
   Genes: Aminivibrio_pyruvatiphilus_DSM_25964__.RAST.CDS.13
2. Glutamyl-tRNA synthetase, EC 6.1.1.17
   ATP + L-glutamate + tRNA (Glu) => AMP + L-Glutamyl-tRNA(Glu) + Diphosphate  (cytosol)
   Genes: Aminivibrio_pyruvatiphilus_DSM_25964__.RAST.CDS.2508
Subsystem: tRNA Charging

1. GTP Cyclohydrolase I, EC 3.5.4.16
   GTP + H2O => 7,8-dihydroneopterin 3-triphosphate(4-) + Formate + H+  (cytosol)
   Genes: Aminivibrio_pyruvatiphilus_DSM_25964__.RAST.CDS.363
Subsystem: Tetrahydrobiopterin metabolism

1. Carboxylic Acid Dissociation, EC 4.2.1.1
   CO2 + H2O <=> H+ + Bicarbonate  (cytosol)
   Genes: Aminivibrio_pyruvatiphilus_DSM_25964__.RAST.CDS.1424
Subsystem: Miscellaneous

1. isochorismatase, EC 3.3.2.1
   H2O + Isochorismate => 2,3-Dihydro-2,3-dihydroxybenzoate + Pyruvate  (cytosol)
   Genes: Aminivibrio_pyruvatiphilus_DSM_25964__.RAST.CDS.3076 or Aminivibrio_pyruvatiphilus_DSM_25964__.RAST.CDS.2761
Subsystem: Biosynthesis of siderophore group nonribosomal peptides

1. Oxaloacetate Decarboxylase, EC 1.1.1.38, 1.1.1.40, 4.1.1.-, 4.1.1.3
   H+ + Oxaloacetate => CO2 + Pyruvate  (cytosol)
   Genes: Aminivibrio_pyruvatiphilus_DSM_25964__.RAST.CDS.144 or Aminivibrio_pyruvatiphilus_DSM_25964__.RAST.CDS.3268 or Aminivibrio_pyruvatiphilus_DSM_25964__.RAST.CDS.3188
2. ATP:(R)-Glycerate 3-Phosphotransferase Ec:2.7.1.31
   ATP + D-glycerate => 3-Phospho-D-glycerate + ADP + H+  (cytosol)
   Genes: Aminivibrio_pyruvatiphilus_DSM_25964__.RAST.CDS.156
Subsystem: Unassigned

1. Inorganic Diphosphatase, EC 3.6.1.1
   H2O + Diphosphate => H+ + 2 phosphate  (cytosol)
Subsystem: Oxidative phosphorylation

1. RE1944, EC 2.3.1.65
   ATP + Lipoate <=> lipoyl-AMP(1-) + Diphosphate  (cytosol)
   Genes: Aminivibrio_pyruvatiphilus_DSM_25964__.RAST.CDS.709 or Aminivibrio_pyruvatiphilus_DSM_25964__.RAST.CDS.108
Subsystem: Lipoate metabolism

1. Selenophosphate Synthase, EC 2.7.9.3
   ATP + H2O + Selenide => AMP + phosphate + Selenophosphate  (cytosol)
   Genes: Aminivibrio_pyruvatiphilus_DSM_25964__.RAST.CDS.2606
Subsystem: Selenoamino acid metabolism

1. hydrogen peroxide reductase (thioredoxin), EC 1.11.1.7
   Hydrogen peroxide + Reduced thioredoxin => 2 H2O + Oxidized thioredoxin  (cytosol)
   Genes: Aminivibrio_pyruvatiphilus_DSM_25964__.RAST.CDS.311 or Aminivibrio_pyruvatiphilus_DSM_25964__.RAST.CDS.378
2. Hydrogen-Peroxide:Hydrogen-Peroxide Oxidoreductase Ec:1.11.1.6
   2 Hydrogen peroxide => 2 H2O + O2  (cytosol)
   Genes: Aminivibrio_pyruvatiphilus_DSM_25964__.RAST.CDS.518
Subsystem: ROS detoxification

1. Peptide-methionine thioredoxin-disulfide S-oxidoreductase
   H2O + Peptide-L-methionine + Oxidized thioredoxin <=> Peptide-L-methionine (R)-S-oxide + Reduced thioredoxin  (cytosol)
   Genes: Aminivibrio_pyruvatiphilus_DSM_25964__.RAST.CDS.3004
Subsystem: Others

1. Thioredoxin reductase (EC 1.8.1.9)
   H+ + NADPH + Oxidized thioredoxin <=> NADP+ + Reduced thioredoxin  (cytosol)
   Genes: Aminivibrio_pyruvatiphilus_DSM_25964__.RAST.CDS.1954
Subsystem: Sulfur metabolism